PpGpp biosynthesis in Pseudomonas reinekei

Class: Purine metabolism. Proteins placed by automatic annotation (unreviewed entries).

Sub-pathway: ppGpp from GDP
Step 1 of 1: guanosine-3',5'-bis(diphosphate) 3'-diphosphatase (EC 3.1.7.2). Genes: BVK86_13315 (A0A1H0PMZ1)
  guanosine 3',5'-bis(diphosphate) + H2O = GDP + diphosphate + H(+) [RHEA:14253]
